9838 (GEMsforTrophicLevels): Fatty acid biosynthesis (unsaturated)
Organism: Camelus dromedarius
32 reactions and 15 genes.

reaction | equation | compartment | EC | gene rule | PMID
HMR_2305 | H+ + malonyl-CoA + oleoyl-CoA => 3-oxo-11-cis-eicosenoyl-CoA + CO2 + CoA | cytosol | 2.3.1.199 | ELOVL7 or ELOVL4 or ELOVL1 or ELOVL6 or ELOVL5 or ELOVL2 or ELOVL3 | 10970790
HMR_2307 | 3-oxo-11-cis-eicosenoyl-CoA + H+ + NADPH => 3(S)-hydroxy-11-cis-eicosenoyl-CoA + NADP+ | cytosol | 1.1.1.330 | HSD17B12 | 10970790
HMR_2309 | 3(S)-hydroxy-11-cis-eicosenoyl-CoA => H2O + trans,cis-2,11-eicosadienoyl-CoA | cytosol | 4.2.1.134 | HACD4 or HACD3 or ENSCDRG00005003641 or HACD2 or HACD1 | 10970790
HMR_2311 | H+ + NADPH + trans,cis-2,11-eicosadienoyl-CoA => (11Z)-eicosenoyl-CoA + NADP+ | cytosol | 1.3.1.93 | TECR or TECRL | 10970790
HMR_2315 | (11Z)-eicosenoyl-CoA + H+ + malonyl-CoA => 3-oxo-13cis-docosenoyl-CoA + CO2 + CoA | cytosol | 2.3.1.199 | ELOVL7 or ELOVL4 or ELOVL1 or ELOVL6 or ELOVL5 or ELOVL2 or ELOVL3 | 10970790
HMR_2317 | 3-oxo-13cis-docosenoyl-CoA + H+ + NADPH => 3(S)-hydroxy-13-cis-docosenoyl-CoA + NADP+ | cytosol | 1.1.1.330 | HSD17B12 | 10970790
HMR_2319 | 3(S)-hydroxy-13-cis-docosenoyl-CoA => H2O + trans,cis-2,13-docosadienoyl-CoA | cytosol | 4.2.1.134 | HACD4 or HACD3 or ENSCDRG00005003641 or HACD2 or HACD1 | 10970790
HMR_2321 | H+ + NADPH + trans,cis-2,13-docosadienoyl-CoA => (13Z)-docosenoyl-CoA + NADP+ | cytosol | 1.3.1.93 | TECR or TECRL | 10970790
HMR_2324 | (13Z)-docosenoyl-CoA + H+ + malonyl-CoA => 3-oxo-cis-15-tetracosaenoyl-CoA + CO2 + CoA | cytosol | 2.3.1.199 | ELOVL7 or ELOVL4 or ELOVL1 or ELOVL6 or ELOVL5 or ELOVL2 or ELOVL3 | 10970790
HMR_2326 | 3-oxo-cis-15-tetracosaenoyl-CoA + H+ + NADPH => 3(S)-hydroxy-cis-15-tetracosaenoyl-CoA + NADP+ | cytosol | 1.1.1.330 | HSD17B12 | 10970790
HMR_2328 | 3(S)-hydroxy-cis-15-tetracosaenoyl-CoA => H2O + trans,cis-2,15-tetracosadienoyl-CoA | cytosol | 4.2.1.134 | HACD4 or HACD3 or ENSCDRG00005003641 or HACD2 or HACD1 | 10970790
HMR_2330 | H+ + NADPH + trans,cis-2,15-tetracosadienoyl-CoA => (15Z)-tetracosenoyl-CoA + NADP+ | cytosol | 1.3.1.93 | TECR or TECRL | 10970790
HMR_2332: Very-Long-Chain 3-Oxoacyl Coenzyme A Synthase | (15Z)-tetracosenoyl-CoA + H+ + malonyl-CoA => 3-oxo-hexacosenoyl-CoA + CO2 + CoA | cytosol | 2.3.1.199 | ELOVL7 or ELOVL4 or ELOVL1 or ELOVL6 or ELOVL5 or ELOVL2 or ELOVL3 | 10970790
HMR_2334: Very-Long-Chain 3-Oxoacyl Coenzyme A Reductase | 3-oxo-hexacosenoyl-CoA + H+ + NADPH => 3(S)-hydroxy-hexacosenoyl-CoA + NADP+ | cytosol | 1.1.1.330 | HSD17B12 | 10970790
HMR_2336: Very-Long-Chain (3R)-3-Hydroxyacyl Coenzyme A Dehydratase | 3(S)-hydroxy-hexacosenoyl-CoA => H2O + trans,cis-2,17-hexacosadienoyl-CoA | cytosol | 4.2.1.134 | HACD4 or HACD3 or ENSCDRG00005003641 or HACD2 or HACD1 | 10970790
HMR_2338: Very-Long-Chain Enoyl Coenzyme A Reductase | H+ + NADPH + trans,cis-2,17-hexacosadienoyl-CoA => hexacosenoyl-CoA + NADP+ | cytosol | 1.3.1.93 | TECR or TECRL | 10970790
HMR_2342: Very-Long-Chain 3-Oxoacyl Coenzyme A Synthase | cis-vaccenoyl-CoA + H+ + malonyl-CoA => 3-oxo-13-cis-eicosenoyl-CoA + CO2 + CoA | cytosol | 2.3.1.199 | ELOVL7 or ELOVL4 or ELOVL1 or ELOVL6 or ELOVL5 or ELOVL2 or ELOVL3 | 10970790
HMR_2343: Very-Long-Chain 3-Oxoacyl Coenzyme A Reductase | 3-oxo-13-cis-eicosenoyl-CoA + H+ + NADPH => 3(S)-hydroxy-13-cis-eicosenoyl-CoA + NADP+ | cytosol | 1.1.1.330 | HSD17B12 | 10970790
HMR_2344: Very-Long-Chain (3R)-3-Hydroxyacyl Coenzyme A Dehydratase | 3(S)-hydroxy-13-cis-eicosenoyl-CoA => H2O + trans,cis-2,13-eicosadienoyl-CoA | cytosol | 4.2.1.134 | HACD4 or HACD3 or ENSCDRG00005003641 or HACD2 or HACD1 | 10970790
HMR_2345: Very-Long-Chain Enoyl Coenzyme A Reductase | H+ + NADPH + trans,cis-2,13-eicosadienoyl-CoA => (13Z)-eicosenoyl-CoA + NADP+ | cytosol | 1.3.1.93 | TECR or TECRL | 10970790
HMR_2347: Very-Long-Chain 3-Oxoacyl Coenzyme A Synthase | (7Z)-octadecenoyl-CoA + H+ + malonyl-CoA => 3-oxo-9-cis-eicosenoyl-CoA + CO2 + CoA | cytosol | 2.3.1.199 | ELOVL7 or ELOVL4 or ELOVL1 or ELOVL6 or ELOVL5 or ELOVL2 or ELOVL3 | 10970790
HMR_2348: Very-Long-Chain 3-Oxoacyl Coenzyme A Reductase | 3-oxo-9-cis-eicosenoyl-CoA + H+ + NADPH => 3(S)-hydroxy-9-cis-eicosenoyl-CoA + NADP+ | cytosol | 1.1.1.330 | HSD17B12 | 10970790
HMR_2349: Very-Long-Chain (3R)-3-Hydroxyacyl Coenzyme A Dehydratase | 3(S)-hydroxy-9-cis-eicosenoyl-CoA => H2O + trans,cis-2,9-eicosadienoyl-CoA | cytosol | 4.2.1.134 | HACD4 or HACD3 or ENSCDRG00005003641 or HACD2 or HACD1 | 10970790
HMR_2350: Very-Long-Chain Enoyl Coenzyme A Reductase | H+ + NADPH + trans,cis-2,9-eicosadienoyl-CoA => 9-eicosenoyl-CoA + NADP+ | cytosol | 1.3.1.93 | TECR or TECRL | 10970790
HMR_2353: Very-Long-Chain 3-Oxoacyl Coenzyme A Synthase | 9-eicosenoyl-CoA + H+ + malonyl-CoA => 3-oxo-11cis-docosenoyl-CoA + CO2 + CoA | cytosol | 2.3.1.199 | ELOVL7 or ELOVL4 or ELOVL1 or ELOVL6 or ELOVL5 or ELOVL2 or ELOVL3 | 10970790
HMR_2354: Very-Long-Chain 3-Oxoacyl Coenzyme A Reductase | 3-oxo-11cis-docosenoyl-CoA + H+ + NADPH => 3(S)-hydroxy-11-cis-docosenoyl-CoA + NADP+ | cytosol | 1.1.1.330 | HSD17B12 | 10970790
HMR_2355: Very-Long-Chain (3R)-3-Hydroxyacyl Coenzyme A Dehydratase | 3(S)-hydroxy-11-cis-docosenoyl-CoA => H2O + trans,cis-2,11-docosadienoyl-CoA | cytosol | 4.2.1.134 | HACD4 or HACD3 or ENSCDRG00005003641 or HACD2 or HACD1 | 10970790
HMR_2356: Very-Long-Chain Enoyl Coenzyme A Reductase | H+ + NADPH + trans,cis-2,11-docosadienoyl-CoA => (11Z)-docosenoyl-CoA + NADP+ | cytosol | 1.3.1.93 | TECR or TECRL | 10970790
HMR_2361: Very-Long-Chain 3-Oxoacyl Coenzyme A Synthase | (6Z,9Z)-octadecadienoyl-CoA + H+ + malonyl-CoA => 3-oxo-eicosadienoyl-CoA + CO2 + CoA | cytosol | 2.3.1.199 | ELOVL7 or ELOVL4 or ELOVL1 or ELOVL6 or ELOVL5 or ELOVL2 or ELOVL3 | 10970790
HMR_2362: Very-Long-Chain 3-Oxoacyl Coenzyme A Reductase | 3-oxo-eicosadienoyl-CoA + H+ + NADPH => 3(S)-hydroxy-3-oxo-eicosadienoyl-CoA + NADP+ | cytosol | 1.1.1.330 | HSD17B12 | 10970790
HMR_2363: Very-Long-Chain (3R)-3-Hydroxyacyl Coenzyme A Dehydratase | 3(S)-hydroxy-3-oxo-eicosadienoyl-CoA => H2O + trans,cis-2,8,11-eicosatrienoyl-CoA | cytosol | 4.2.1.134 | HACD4 or HACD3 or ENSCDRG00005003641 or HACD2 or HACD1 | 10970790
HMR_2364: Very-Long-Chain Enoyl Coenzyme A Reductase | H+ + NADPH + trans,cis-2,8,11-eicosatrienoyl-CoA => (8Z,11Z)-eicosadienoyl-CoA + NADP+ | cytosol | 1.3.1.93 | TECR or TECRL | 10970790